Organism: Ketogulonicigenium robustum. Proteins placed by automatic annotation (unreviewed entries).

Other members. Genes: mdoG (BVG79_00249, A0A1W6NWN0), mdoG (BVG79_01265, A0A1W6NZL1)

Pathway: osmoregulated periplasmic glucan (OPG) biosynthesis (glycan metabolism) in Ketogulonicigenium robustum.
